7,8-dihydroneopterin triphosphate biosynthesis in Fulvivirga imtechensis AK7

Class: Cofactor biosynthesis. Proteins placed by automatic annotation (unreviewed entries).

Sub-pathway: 7,8-dihydroneopterin triphosphate from GTP
Step 1 of 1: GTP cyclohydrolase I (EC 3.5.4.16). Genes: folE (C900_00316, L8JM64)
  GTP + H2O = 7,8-dihydroneopterin 3'-triphosphate + formate + H(+) [RHEA:17473]
